Glutathione metabolism - Marinilactibacillus sp. 15R
KEGG pathway marr00480
Organism: Marinilactibacillus sp. 15R (Prokaryotes > Bacteria > Bacilli > Marinilactibacillus)
Projected from a reference pathway through KEGG orthologs, so not all of it need apply to this organism.
Class: Metabolism > Metabolism of other amino acids

Reactions
* L-Glutamate => gamma-L-Glutamyl-L-cysteine. ATP + L-Glutamate + L-Cysteine <=> ADP + Orthophosphate + gamma-L-Glutamyl-L-cysteine (R00894, EC 6.3.2.2). Catalysed by glutamate---cysteine ligase: BKP56_07975.
* NADPH + Glutathione disulfide => NADP+ + Glutathione. 2 Glutathione + NADP+ <=> Glutathione disulfide + NADPH + H+ (R00115, EC 1.8.1.7). Catalysed by glutathione reductase (NADPH): BKP56_02685, BKP56_03100, BKP56_05925.
* Glutathione => Glutathione disulfide. Hydrogen peroxide + 2 Glutathione <=> Glutathione disulfide + 2 H2O (R00274, EC 1.11.1.9). Catalysed by glutathione peroxidase: BKP56_12385.
* Glutathione => Cys-Gly + L-Glutamate. Glutathione + H2O <=> Cys-Gly + L-Glutamate (R00494, EC 3.4.19.13). Catalysed by gamma-glutamyltranspeptidase / glutathione hydrolase: BKP56_05995.
* Glutathione + L-Amino acid => (5-L-Glutamyl)-L-amino acid + Cys-Gly. Glutathione + L-Amino acid <=> Cys-Gly + (5-L-Glutamyl)-L-amino acid (R01262, EC 2.3.2.2). Catalysed by gamma-glutamyltranspeptidase / glutathione hydrolase: BKP56_05995.
* R-S-Glutathione => R-S-Cysteinylglycine + L-Glutamate. R-S-Glutathione + H2O <=> R-S-Cysteinylglycine + L-Glutamate (R03916, EC 2.3.2.2). Catalysed by gamma-glutamyltranspeptidase / glutathione hydrolase: BKP56_05995.
* NADP+ => NADPH. 6-Phospho-D-gluconate + NADP+ <=> D-Ribulose 5-phosphate + CO2 + NADPH + H+ (R01528, EC 1.1.1.44). Catalysed by 6-phosphogluconate dehydrogenase: BKP56_04080, BKP56_04240, BKP56_12080.
* NADP+ => NADPH. beta-D-Glucose 6-phosphate + NADP+ <=> D-Glucono-1,5-lactone 6-phosphate + NADPH + H+ (R02736, EC 1.1.1.363, 1.1.1.49). Catalysed by glucose-6-phosphate 1-dehydrogenase: BKP56_10070.
